EMBL GEMs Tepidiphilus thermophilus JCM 19170: Amino acids and related molecules
Organism: Tepidiphilus thermophilus JCM 19170
3 reactions and 2 genes.
The model file names no subsystems; reactions are grouped by the subsystem or pathway that their identifiers have in BiGG, VMH, KEGG or MetaCyc, so a group may be only a fragment of its pathway.

- NAD+ + 3-Hydroxy-2-methylpropanoate → H+ + NADH + 2R 2 Methyl 3 oxopropanoate in the cytosol. 3 hydroxyisobutyrate dehydrogenase, encoded by WP_055423217.1.
- L-Glutamate + 3-(Imidazol-4-yl)-2-oxopropyl phosphate → 2-Oxoglutarate + H+ + L-Histidinol phosphate in the cytosol. Histidinol phosphate transaminase (EC 2.6.1.9), encoded by WP_055424118.1.
- CoA + NAD+ + S Methylmalonate semialdehyde → CO2 + NADH + Propanoyl-CoA in the cytosol. Methylmalonate semialdehyde dehydrogenase  acylating, no gene assigned.